A KEGG organism pathway
Organism: Sulfurimonas marina (Prokaryotes > Bacteria > Campylobacterota > Sulfurimonas)
Genes are placed on KEGG's reference pathway by orthology. The organism may not use every step.
Only part of this genome's gene assignments is listed here.

Genes:
- dnaK (FJR03_02605): molecular chaperone DnaK [K04043]
- groL (FJR03_08100): chaperonin GroEL [K04077; EC 5.6.1.7]
- htpG (FJR03_07315): molecular chaperone HtpG [K04079]

This pathway is Integrated stress response (ISR) signaling pathway - Sulfurimonas marina.
KEGG pathway smax04156
Class: Cellular Processes > Cell growth and death
